Protoheme biosynthesis in Pyrinomonas methylaliphatogenes

Class: Porphyrin-containing compound metabolism. Proteins placed by automatic annotation (unreviewed entries).

Sub-pathway: protoheme from protoporphyrin-IX
Step 1 of 1: protoporphyrin ferrochelatase (EC 4.98.1.1); coproporphyrin ferrochelatase (EC 4.99.1.9). Genes: hemH (PYK22_01047, A0A0B6WXP4)
  heme b + 2 H(+) = protoporphyrin IX + Fe(2+) [RHEA:22584]
  Fe-coproporphyrin III + 2 H(+) = coproporphyrin III + Fe(2+) [RHEA:49572]

Not placed at a step:
Member: coproporphyrinogen III oxidase (coproporphyrin-forming) (EC 1.3.3.15). Genes: PYK22_01046 (A0A0B6WUV4)
  coproporphyrinogen III + 3 O2 = coproporphyrin III + 3 H2O2 [RHEA:43436]
